Organism: Pseudooceanicola nitratireducens. Proteins placed by automatic annotation (unreviewed entries).

Sub-pathway: 3,4-dihydroxybenzoate from 3-dehydroquinate
Step 2 of 2: 3-dehydroshikimate dehydratase (EC 4.2.1.118). Genes: SAMN05421762_2643 (A0A1I1MXD5)
  3-dehydroshikimate = 3,4-dihydroxybenzoate + H2O [RHEA:24848]

Pathway: 3,4-dihydroxybenzoate biosynthesis (aromatic compound metabolism) in Pseudooceanicola nitratireducens.
